# Photosynthesis > photophosphorylation > ATP synthase complex > peripheral CF1 subcomplex > subunit delta

Organism: Tripterygium wilfordii
Source: MapMan bin assignment (PLAZA 5.0)

Genes assigned to this bin (2):
- TWI34G0437
- TWI34G1175

Identifier: 1.1.9.2.4
Parent bin: Photosynthesis > photophosphorylation > ATP synthase complex > peripheral CF1 subcomplex
